Organism: Malus domestica
Source: MdomesticaCyc enzyme list, placed on PMN pathways by enzyme name (computationally predicted pathway/genome database)

Steps:
1. chorismate => prephenate (EC 5.4.99.5)
   enzyme: chorismate mutase, encoded by MD08G1057400, MD09G1057700, MD09G1058000, MD13G1066600, MD15G1040000, MD16G1065700, MD17G1054600
2. prephenate + L-glutamate <=> L-arogenate + 2-oxoglutarate (EC 2.6.1.79)
   no enzyme is linked to this step in the database
3. H+ + L-arogenate => CO2 + H2O + L-phenylalanine (EC 4.2.1.91)
   enzyme: arogenate dehydratase, encoded by MD03G1109900, MD03G1134800, MD05G1348000, MD10G1322400, MD11G1123300, MD11G1157600, MD15G1327500

Genes (14): MD08G1057400, MD09G1057700, MD09G1058000, MD13G1066600, MD15G1040000, MD16G1065700, MD17G1054600, MD03G1109900, MD03G1134800, MD05G1348000, MD10G1322400, MD11G1123300, MD11G1157600, MD15G1327500

This is the pathway L-phenylalanine biosynthesis II

Identifier: PWY-3462
Pathway class: L-phenylalanine Biosynthesis
Part of: superpathway of L-phenylalanine and L-tyrosine biosynthesis
Evidence in the reference record: computational

Summary (from the reference record of this pathway):
The three aromatic amino acids, tryptophan, tyrosine, and phenylalanine, derived from the common precursor chorismate, are not only constituents of proteins but also precursors of many secondary metabolites found in plants. There are two possible routes to synthesize phenylalanine from the intermediate prephenate: via arogenate by the activity of prephenate aminotransferase or via phenylpyruvate by the activity of prephenate dehydratase. The phenylpyruvate route has been confirmed in many microorganisms including E.coli and yeast. However, compiling evidence suggests that many plants employ the arogenate route. There is so far no evidence for the phenylpyruvate route in plants. Prephenate dehydratase has never been detected in any plants. Yet, the two alternative routes have been reported co-exist in many microorganisms. Arogenate is the branch-point and the immediate precursor for the synthesis of both tyrosine and phenylalanine. Arogenate dehydratase is the key enzyme channeling arogenate towards phenylalanine synthesis. Its activity is strongly feedback inhibited by phenylalanine.
